Organism: Salvia bowleyana
Source: MapMan bin assignment (PLAZA 5.0)

Genes assigned to this bin (1):
- SalBow7G2842

MapMan bin: Coenzyme metabolism > chlorophyll metabolism > chlorophyll catabolism > chlorophyll dephytylase (CLD)
Identifier: 7.13.2.2
Parent bin: Coenzyme metabolism > chlorophyll metabolism > chlorophyll catabolism
